One subsystem of Gut microbiome atlas model msp_0894, a genome-scale metabolic model of unclassified Prevotella (metagenomic species pangenome msp_0894): 12 reactions.
The model file names no subsystems; reactions are grouped by the subsystem or pathway that their identifiers have in BiGG, VMH, KEGG or MetaCyc, so a group may be only a fragment of its pathway.

- NAD + Sorbitol ⇌ NADH + H+ + D-Fructose in the cytosol. D-Glucitol:NAD+ 2-oxidoreductase (EC 1.1.1.14, 1.1.1.15), no gene assigned.
- L-Fuculose1-phosphate ⇌ Glycerone-phosphate + L-Lactaldehyde in the cytosol. L-Fuculose-1-phosphate lactaldehyde-lyase (EC 4.1.2.17), no gene assigned.
- L-Rhamnulose 1-phosphate ⇌ Glycerone-phosphate + L-Lactaldehyde in the cytosol. L-Rhamnulose-1-phosphate lactaldehyde-lyase (EC 4.1.2.19), no gene assigned.
- L-Rhamnose ⇌ L-Rhamnulose in the cytosol. L-Rhamnose ketol-isomerase (EC 5.3.1.14), no gene assigned.
- ATP + L-Rhamnulose ⇌ ADP + L-Rhamnulose 1-phosphate in the cytosol. ATP:L-rhamnulose 1-phosphotransferase (EC 2.7.1.5), no gene assigned.
- D-fructose-1-phosphate → Glycerone-phosphate + D-Glyceraldehyde in the cytosol. D-Fructose 1-phosphate D-glyceraldehyde-3-phosphate-lyase (EC 4.1.2.13), no gene assigned.
- H+ + D-Mannose + Protein N-pros-phosphohistidine → D-mannose-6-phosphate + Protein histidine in the cytosol. Protein-N(pai)-phosphohistidine:sugar N(pai)-phosphotransferase (EC 2.7.1.69), no gene assigned.
- D-mannose-6-phosphate ⇌ D-Mannose1-phosphate in the cytosol. D-Mannose 6-phosphate 1,6-phosphomutase (EC 5.4.2.8), no gene assigned.
- GTP + D-Mannose1-phosphate ⇌ PPi + GDP-mannose in the cytosol. GTP:alpha-D-mannose-1-phosphate guanylyltransferase (EC 2.7.7.13), no gene assigned.
- GDP-mannose → H2O + GDP-4-dehydro-D-rhamnose in the cytosol. GDPmannose 4,6-hydro-lyase (EC 4.2.1.47), no gene assigned.
- NADPH + H+ + GDP-4-dehydro-D-rhamnose → NADP + GDP-L-fucose in the cytosol. GDP-L-fucose:NADP+ 4-oxidoreductase (3,5-epimerizing) (EC 1.1.1.271), no gene assigned.
- H+ + Sorbitol + Protein N-pros-phosphohistidine → Sorbitol 6-phosphate + Protein histidine in the cytosol. Protein-N(pai)-phosphohistidine:sugar N(pai)-phosphotransferase (EC 2.7.1.69), no gene assigned.

Subsystem: Fructose and mannose metabolism